# Charcot-Marie-Tooth disease type 4A

Organism: Mus musculus
Source: Rat Genome Database disease ontology annotations
Evidence codes: ISO sequence orthology

A Charcot-Marie-Tooth disease type 4 that has material basis in mutation in the gene encoding ganglioside-induced differentiation-associated protein-1 (GDAP1) on chromosome 8q21.

Genes annotated directly (4):
- Bicd2 (BICD cargo adaptor 2): ISO from ClinVar PMID:21208200
- Col5a1 (collagen, type V, alpha 1): ISO from ClinVar PMID:25326637
- Fgd4 (FYVE, RhoGEF and PH domain containing 4): ISO from ClinVar
- Gdap1 (ganglioside-induced differentiation-associated-protein 1): ISO from CTD; ISO from OMIM; ISO from ClinVar PMID:11743579; 2 more

Identifier: DOID:0110185
Synonyms: Charcot-Marie-Tooth disease, demyelinating, autosomal recessive, type 4A; Charcot-Marie-Tooth disease, demyelinating, type 4A; Charcot-Marie-Tooth neuropathy type 4A; CMT4A
Parent terms: is a Charcot-Marie-Tooth disease type 4; is a autosomal recessive disease
